reactive oxygen species degradation

Organism: Cucumis melo
Source: MuskmelonCyc enzyme list, placed on PMN pathways by enzyme name (computationally predicted pathway/genome database)

Steps:
[superoxide radicals degradation]
1. 2 superoxide + 2 H+ => hydrogen peroxide + dioxygen (EC 1.15.1.1; SUPEROX-DISMUT-RXN; location: periplasm (sensu Gram-negative Bacteria), cytosol)
   enzyme: superoxide dismutase, encoded by MELO3C017624.2, MELO3C008809.2, MELO3C015351.2, MELO3C015374.2, MELO3C026955.2, MELO3C020487.2, MELO3C004342.2
2. 2 hydrogen peroxide => 2 H2O + dioxygen (EC 1.11.1.6, 1.11.1.21; CATAL-RXN; location: periplasm (sensu Gram-negative Bacteria), cytosol)
   enzyme: catalase, encoded by MELO3C017023.2, MELO3C017024.2, MELO3C026532.2
3. hydrogen peroxide + Fe2+ => hydroxyl radical + OH- + Fe3+ (RXN-12540; spontaneous)
   follows step 1
4. 2 glutathione + hydrogen peroxide => glutathione disulfide + 2 H2O (EC 1.11.1.9; GLUTATHIONE-PEROXIDASE-RXN)
   enzyme: glutathione peroxidase, encoded by MELO3C016951.2, MELO3C017729.2, MELO3C005666.2, MELO3C005667.2, MELO3C014348.2
   follows step 1

Genes (15): MELO3C017624.2, MELO3C008809.2, MELO3C015351.2, MELO3C015374.2, MELO3C026955.2, MELO3C020487.2, MELO3C004342.2, MELO3C017023.2, MELO3C017024.2, MELO3C026532.2, MELO3C016951.2, MELO3C017729.2, MELO3C005666.2, MELO3C005667.2, MELO3C014348.2

Identifier: DETOX1-PWY-1
Synonyms: removal of superoxide radicals
Pathway class: Reactive Oxygen Species Degradation
Sub-pathways: superoxide radicals degradation
Evidence in the reference record: computational
